MapMan bin: RNA processing > organelle machinery > RNA modification > C-to-U RNA editing > PPR-type RNA editing factor activities > RNA editing factor (MEF32)
Species: Musa acuminata
Database: MapMan bin assignment (PLAZA 5.0)
Identifier: 16.11.3.3.4.29
Parent bin: RNA processing > organelle machinery > RNA modification > C-to-U RNA editing > PPR-type RNA editing factor activities

Genes assigned to this bin (1):
- Ma05_g29860
